Gut microbiome atlas model msp_1085: Streptomycin biosynthesis
Organism: unclassified Oscillibacter (metagenomic species pangenome msp_1085)
3 reactions.
The model file names no subsystems; reactions are grouped by the subsystem or pathway that their identifiers have in BiGG, VMH, KEGG or MetaCyc, so a group may be only a fragment of its pathway.

1. 1D-myo-Inositol 3-phosphate phosphahydrolase, EC 3.1.3.25
   H2O + Inositol 3-phosphate => Phosphate + H+ + L-Inositol  (cytosol)

2. dTDPglucose 4,6-hydro-lyase, EC 4.2.1.46
   dTDPglucose => H2O + dTDP-4-oxo-6-deoxy-D-glucose  (cytosol)

3. dTDP-6-deoxy-L-mannose:NADP+ 4-oxidoreductase, EC 1.1.1.133
   NADPH + H+ + dTDP-4-oxo-L-rhamnose => NADP + dTDP-rhamnose  (cytosol)